# Lipopolysaccharide biosynthesis - Lysinibacillus fusiformis
KEGG pathway lfu00540
Organism: Lysinibacillus fusiformis (Prokaryotes > Bacteria > Bacilli > Lysinibacillus)
Projected from a reference pathway through KEGG orthologs, so not all of it need apply to this organism.
Class: Metabolism > Glycan biosynthesis and metabolism

Reactions
D-glycero-beta-D-manno-Heptose 1,7-bisphosphate => D-glycero-beta-D-manno-Heptose 1-phosphate. D-glycero-beta-D-manno-Heptose 1,7-bisphosphate + H2O <=> D-glycero-beta-D-manno-Heptose 1-phosphate + Orthophosphate (R05647, EC 3.1.3.82). Catalysed by D-glycero-D-manno-heptose 1,7-bisphosphate phosphatase: HR49_05180.
D-glycero-alpha-D-manno-Heptose 1,7-bisphosphate => D-glycero-alpha-D-manno-Heptose 1-phosphate. D-glycero-alpha-D-manno-Heptose 1,7-bisphosphate + H2O <=> D-glycero-alpha-D-manno-Heptose 1-phosphate + Orthophosphate (R09771, EC 3.1.3.83). Catalysed by D-glycero-D-manno-heptose 1,7-bisphosphate phosphatase: HR49_05180.
